L-tryptophan degradation via kynurenine pathway in Sphingomonas jinjuensis

Class: Amino-acid degradation. Proteins placed by automatic annotation (unreviewed entries).

Sub-pathway: L-kynurenine from L-tryptophan
Step 1 of 2: tryptophan 2,3-dioxygenase (EC 1.13.11.11). Genes: kynA (GGQ80_002227, A0A840FF06)
  L-tryptophan + O2 = N-formyl-L-kynurenine [RHEA:24536]
